Organism: Rattus norvegicus (translated from human by orthology)

Regulation collected from pathway and interaction resources:
1. A6J4J4 acts on [this gene product] [SPIKE; PMID 20068231]
2. Atr acts on [this gene product] [SPIKE; PMID 20068231]
3. Prkdc acts on [this gene product] [SPIKE; PMID 20068231]
4. Signalling regulators without a cited paper, each inhibits [this gene product]: Yy1 [Wang]
5. Myod1 induces transcription of [this gene product] [ExTRI, GEREDB, NTNU.Curated, PAZAR, DoRothEA confidence D; PMID 11259421, 1316911, 22727434, 8784808, 9571041]
6. A6JIQ4 induces transcription of [this gene product] [ARACNe-GTEx, DoRothEA-A, ExTRI, NTNU.Curated, PAZAR, TRRUST, DoRothEA confidence A; PMID 11259421, 9032300, 9571041]
7. Sp1 (Transcription factor Sp1) induces transcription of [this gene product] [ExTRI, Pavlidis2021; PMID 15550398, 19943855, 27143785]
8. Sp3 induces transcription of [this gene product] [ExTRI, Pavlidis2021; PMID 15550398, 27143785]
9. Yy1 represses transcription of [this gene product] [ExTRI, NTNU.Curated, Pavlidis2021; PMID 27143785, 9837957]
10. A0A0G2JSI8 regulates transcription of [this gene product] [HTRIdb; PMID 20610535]
11. Foxp3 regulates transcription of [this gene product] [HTRIdb; PMID 20554955]
12. Transcription factors without a cited paper, each regulates transcription of [this gene product]: Jun [JASPAR, ReMap, RegNetwork, TRED, DoRothEA confidence B]
13. Binding partners, no direction known: A6HRH8 [HINT, HPRD, IntAct, SPIKE; PMID 33961781, 7844150, 8576247, 17145710]; A6KDR8 [HINT, HuRI, IntAct; PMID 21115837, 33961781, 25416956, 32296183]; Acta1 [HINT, HPRD, SPIKE; PMID 11259305, 1544421, 16189514]; Actc1 [HPRD, SPIKE; PMID 11997265, 16189514]; Dag1 [BioGRID, HINT, HPRD, KEGG, LMPID, Lit-BM-17; PMID 10932245, 7592992, 10355629, 19109891]; [this gene product] [HINT, HPRD; PMID 10801490, 22911693]; Dtna [HINT, HPRD, IntAct, Lit-BM-17, SPIKE; PMID 10767429, 16448387, 33961781, 9356463, 9701558, 16713569]; Dtnb [HINT, HPRD, HuRI, IntAct, SPIKE; PMID 10545507, 16448387, 33961781, 9395493, 25416956, 31515488]; Haus1 [HINT, IntAct; PMID 33961781, 25416956]; Krt8 [HPRD, SPIKE; PMID 16000376, 17145710]; Map3k5 [SPIKE; PMID 20936779]; Snta1 [BioGRID, HINT, HPRD, IntAct; PMID 7890602, 10747910, 33961781, 9356463, 11571312]; Sntb2 [BioGRID, HINT, HPRD, IntAct, SPIKE; PMID 22937058, 33961781, 8576247, 17145710]; Sntg1 [HINT, HPRD; PMID 10747910, 11352924, 33961781]; Sntg2 [HINT, HPRD; PMID 10747910, 33961781]

Target: Dmd
Identifier: P11530
Protein name: Dystrophin